Protein modification > phosphorylation > TKL protein kinase superfamily > G-Lectin protein kinase families
Glycine max, MapMan bin assignment (PLAZA 5.0)

Identifier: 18.4.1.24
Parent bin: Protein modification > phosphorylation > TKL protein kinase superfamily
Child terms with annotated genes: Protein modification > phosphorylation > TKL protein kinase superfamily > G-Lectin protein kinase families > protein kinase (SD-1) (74); Protein modification > phosphorylation > TKL protein kinase superfamily > G-Lectin protein kinase families > protein kinase (SD-2) (41)

Protein modification > phosphorylation > TKL protein kinase superfamily > G-Lectin protein kinase families > protein kinase (SD-1) (74):
- Glyma.06G262400
- Glyma.12G140400
- Glyma.12G140800
- Glyma.12G145300
- Glyma.13G248700
- Glyma.13G249000
- Glyma.13G283100
- LOC100305396 (protein kinase)
- LOC100775297 (G-type lectin S-receptor-like serine/threonine-protein kinase At4g03230)
- LOC100775648 (G-type lectin S-receptor-like serine/threonine-protein kinase SD1-1)
- LOC100776310 (G-type lectin S-receptor-like serine/threonine-protein kinase At4g27290)
- LOC100776389 (G-type lectin S-receptor-like serine/threonine-protein kinase At4g27290)
- LOC100777856 (G-type lectin S-receptor-like serine/threonine-protein kinase At1g11300)
- LOC100778155 (G-type lectin S-receptor-like serine/threonine-protein kinase At4g27290)
- LOC100779455 (G-type lectin S-receptor-like serine/threonine-protein kinase At1g11300)
- LOC100782811 (G-type lectin S-receptor-like serine/threonine-protein kinase At4g27290)
- LOC100784066 (G-type lectin S-receptor-like serine/threonine-protein kinase At4g27290)
- LOC100786000 (G-type lectin S-receptor-like serine/threonine-protein kinase At4g27290)
- LOC100786180 (G-type lectin S-receptor-like serine/threonine-protein kinase At4g27290)
- LOC100786515 (G-type lectin S-receptor-like serine/threonine-protein kinase At4g27290)
- LOC100786696 (G-type lectin S-receptor-like serine/threonine-protein kinase At4g27290)
- LOC100786721 (G-type lectin S-receptor-like serine/threonine-protein kinase B120)
- LOC100786846 (G-type lectin S-receptor-like serine/threonine-protein kinase At1g11330)
- LOC100787059 (G-type lectin S-receptor-like serine/threonine-protein kinase At4g27290)
- LOC100790436 (G-type lectin S-receptor-like serine/threonine-protein kinase At4g27290)
- LOC100792011 (G-type lectin S-receptor-like serine/threonine-protein kinase At4g27290)
- LOC100792537 (G-type lectin S-receptor-like serine/threonine-protein kinase At4g27290)
- LOC100794112 (G-type lectin S-receptor-like serine/threonine-protein kinase At4g27290)
- LOC100795006 (G-type lectin S-receptor-like serine/threonine-protein kinase At4g27290)
- LOC100796821 (G-type lectin S-receptor-like serine/threonine-protein kinase At4g27290)
- LOC100797331 (receptor-like serine/threonine-protein kinase SD1-8)
- LOC100800296 (G-type lectin S-receptor-like serine/threonine-protein kinase At1g11300)
- LOC100802416 (G-type lectin S-receptor-like serine/threonine-protein kinase At4g27290)
- LOC100802437 (receptor-like serine/threonine-protein kinase SD1-8)
- LOC100802443 (G-type lectin S-receptor-like serine/threonine-protein kinase At4g27290)
- LOC100802962 (G-type lectin S-receptor-like serine/threonine-protein kinase SD1-1)
- LOC100803275 (G-type lectin S-receptor-like serine/threonine-protein kinase At4g27290)
- LOC100803488 (G-type lectin S-receptor-like serine/threonine-protein kinase At4g27290)
- LOC100804024 (G-type lectin S-receptor-like serine/threonine-protein kinase At4g27290)
- LOC100804557 (G-type lectin S-receptor-like serine/threonine-protein kinase At4g27290)
- LOC100807167 (G-type lectin S-receptor-like serine/threonine-protein kinase At4g27290)
- LOC100807185 (G-type lectin S-receptor-like serine/threonine-protein kinase At4g03230)
- LOC100807714 (G-type lectin S-receptor-like serine/threonine-protein kinase At4g03230)
- LOC100807748 (G-type lectin S-receptor-like serine/threonine-protein kinase At4g27290)
- LOC100808227 (G-type lectin S-receptor-like serine/threonine-protein kinase At4g27290)
- LOC100808807 (G-type lectin S-receptor-like serine/threonine-protein kinase At4g27290)
- LOC100809353 (G-type lectin S-receptor-like serine/threonine-protein kinase At4g27290)
- LOC100810407 (receptor-like serine/threonine-protein kinase SD1-8)
- LOC100810955 (G-type lectin S-receptor-like serine/threonine-protein kinase At4g27290)
- LOC100811148 (G-type lectin S-receptor-like serine/threonine-protein kinase At1g11300)
- LOC100811896 (G-type lectin S-receptor-like serine/threonine-protein kinase At1g11300)
- LOC100812007 (uncharacterized LOC100812007)
- LOC100812022 (uncharacterized LOC100812022)
- LOC100812200 (G-type lectin S-receptor-like serine/threonine-protein kinase At4g27290)
- LOC100812814 (G-type lectin S-receptor-like serine/threonine-protein kinase At1g11410)
- LOC100814745 (G-type lectin S-receptor-like serine/threonine-protein kinase At4g27290)
- LOC100815430 (G-type lectin S-receptor-like serine/threonine-protein kinase At4g27290)
- LOC100817026 (G-type lectin S-receptor-like serine/threonine-protein kinase SD1-1)
- LOC100817558 (G-type lectin S-receptor-like serine/threonine-protein kinase At4g27290)
- LOC100817898 (G-type lectin S-receptor-like serine/threonine-protein kinase At4g03230)
- LOC100819141 (G-type lectin S-receptor-like serine/threonine-protein kinase At4g27290)
- LOC100819157 (G-type lectin S-receptor-like serine/threonine-protein kinase At4g27290)
- LOC102660295 (G-type lectin S-receptor-like serine/threonine-protein kinase B120)
- LOC102667134 (G-type lectin S-receptor-like serine/threonine-protein kinase At4g27290)
- LOC102668647 (receptor-like serine/threonine-protein kinase SD1-7)
- LOC102669607 (G-type lectin S-receptor-like serine/threonine-protein kinase At4g27290)
- LOC106794168 (G-type lectin S-receptor-like serine/threonine-protein kinase At1g11300)
- LOC106794169 (G-type lectin S-receptor-like serine/threonine-protein kinase B120)
- LOC106798964 (G-type lectin S-receptor-like serine/threonine-protein kinase At4g27290)
- LOC106799702 (receptor-like serine/threonine-protein kinase SD1-7)
- LOC112998545 (G-type lectin S-receptor-like serine/threonine-protein kinase At4g27290)
- LOC112998744 (G-type lectin S-receptor-like serine/threonine-protein kinase At4g27290)
- LOC112998788 (uncharacterized LOC112998788)
- LOC113002415 (G-type lectin S-receptor-like serine/threonine-protein kinase At1g11300)

Protein modification > phosphorylation > TKL protein kinase superfamily > G-Lectin protein kinase families > protein kinase (SD-2) (41):
Glyma.04G149800, Glyma.10G100600, Glyma.13G303400, Glyma.19G141433, GSRLCK, LOC100305399, LOC100305421, LOC100305429, LOC100775424, LOC100782119, LOC100782258, LOC100783758, LOC100784287, LOC100784990, LOC100785351, LOC100786024, LOC100786566, LOC100787500, LOC100787985, LOC100791152, LOC100791158, LOC100792388, LOC100792540, LOC100794281, LOC100795393,
LOC100795819, LOC100806357, LOC100807333, LOC100808319, LOC100808408, LOC100808940, LOC100809478, LOC100809487, LOC100809726, LOC100809852, LOC100810552, LOC100810583, LOC100810753, LOC100812107, LOC100816469, LOC100819308
